A KEGG organism pathway
Organism: Paracoccus liaowanqingii (Prokaryotes > Bacteria > Alphaproteobacteria > Paracoccus)
The steps and any description are KEGG's general ones. This genome's genes are matched to them by orthology.
Only part of this genome's gene assignments is listed here.

Genes:
- E4191_02955: NADP-dependent isocitrate dehydrogenase [K00031; EC 1.1.1.42]
- E4191_10415: NADP-dependent isocitrate dehydrogenase [K00031; EC 1.1.1.42]
- E4191_02350: aminotransferase class V-fold PLP-dependent enzyme [K00830; EC 2.6.1.44, 2.6.1.45, 2.6.1.51]
- E4191_21210: MCD, Malonyl-CoA decarboxylase MCD [K01578; EC 4.1.1.9]
- E4191_05830: hydroxymethylglutaryl-CoA lyase [K01640; EC 4.1.3.4]
- E4191_07145: hydroxymethylglutaryl-CoA lyase [K01640; EC 4.1.3.4]
- E4191_15400: hydroxymethylglutaryl-CoA lyase [K01640; EC 4.1.3.4]
- E4191_01390: long-chain fatty acid--CoA ligase [K01897; EC 6.2.1.3]
- E4191_07400: catalase [K03781; EC 1.11.1.6]
- E4191_13270: catalase [K03781; EC 1.11.1.6]
- E4191_21300: catalase [K03781; EC 1.11.1.6]
- E4191_02510: superoxide dismutase [K04564; EC 1.15.1.1]
- E4191_05625: superoxide dismutase family protein [K04565; EC 1.15.1.1]

This pathway is Peroxisome - Paracoccus liaowanqingii.
KEGG pathway plia04146
Class: Cellular Processes > Transport and catabolism

Peroxisomes are essential organelles that play a key role in redox signalling and lipid homeostasis. They contribute to many crucial metabolic processes such as fatty acid oxidation, biosynthesis of ether lipids and free radical detoxification. The biogenesis of peroxisomes starts with the early peroxins PEX3, PEX16 and PEX19 and proceeds via several steps. The import of membrane proteins into peroxisomes needs PEX19 for recognition, targeting and insertion via docking at PEX3. Matrix proteins in the cytosol are recognized by peroxisomal targeting signals (PTS) and transported to the docking complex at the peroxisomal membrane. Peroxisomes' deficiencies lead to severe and often fatal inherited peroxisomal disorders (PD). PDs are usually classified in two groups. The first group is disorders of peroxisome biogenesis which include Zellweger syndrome, and the second group is single peroxisomal enzyme deficiencies.
